EMBL GEMs Croceicoccus pelagius Ery9: Folate Metabolism
Organism: Croceicoccus pelagius Ery9
13 reactions and 10 genes.
The model file names no subsystems; reactions are grouped by the subsystem or pathway that their identifiers have in BiGG, VMH, KEGG or MetaCyc, so a group may be only a fragment of its pathway.

reaction | equation | compartment | EC | gene rule | PMID
Folate reductase | NADPH + Folate → 7,8-Dihydrofolate + NADP+ | cytosol | 1.5.1.3 | WP_066766774.1 | -
Glycolaldehyde dehydrogenase | Glycolaldehyde + H2O + NAD+ → Glycolate + 2 H+ + NADH | cytosol | 1.2.1.21 | WP_066763268.1 | -
2-amino-4-hydroxy-6-hydroxymethyldihydropteridine diphosphokinase | ATP + 2 Amino 4 hydroxy 6 hydroxymethyl 7 8 dihydropteridine → AMP + H+ + 2 Amino 4 hydroxy 6 hydroxymethyl 7 8 dihydropteridine diphosphate | cytosol | - | WP_066765450.1 | -
Dihydropteroate synthase | 4-Aminobenzoate + 2 Amino 4 hydroxy 6 hydroxymethyl 7 8 dihydropteridine diphosphate → Dihydropteroate + Diphosphate | cytosol | 2.5.1.15 | WP_066765450.1 or WP_066765794.1 | -
Methylenetetrahydrofolate dehydrogenase (NADP) | 5,10-Methylenetetrahydrofolate + NADP+ ⇌ 5,10-Methenyltetrahydrofolate + NADPH | cytosol | 1.5.1.5 | WP_066764216.1 | -
Methenyltetrahydrofolate cyclohydrolase | H2O + 5,10-Methenyltetrahydrofolate ⇌ 10-Formyltetrahydrofolate + H+ | cytosol | 3.5.4.9 | WP_066764216.1 | -
Formyltetrahydrofolate deformylase | 10-Formyltetrahydrofolate + H2O → Formate + H+ + 5,6,7,8-Tetrahydrofolate | cytosol | 3.5.1.10 | WP_082924195.1 | -
Formate-tetrahydrofolate ligase | ATP + Formate + 5,6,7,8-Tetrahydrofolate → 10-Formyltetrahydrofolate + ADP + Phosphate | cytosol | 6.3.4.3 | - | -
Tetrahydrofolate aminomethyltransferase | H2O + 5,10-Methenyltetrahydrofolate → 5-Formyltetrahydrofolate + H+ | cytosol | 2.1.2.10 | WP_066761709.1 | -
Aminomethyltransferase | 5-Formyltetrahydrofolate + H+ → H2O + 5,10-Methenyltetrahydrofolate | cytosol | 2.1.2.10 | WP_066762115.1 | -
Methylenetetrahydrofolate dehydrogenase  NAD | 5,10-Methylenetetrahydrofolate + NAD+ → 5,10-Methenyltetrahydrofolate + NADH | cytosol | 1.5.1.15 | WP_066764758.1 | -
5,10-methylenetetrahydrofolate reductase (NADH) | 2 H+ + 5,10-Methylenetetrahydrofolate + NADH → 5-Methyltetrahydrofolate + NAD+ | cytosol | 1.5.1.20 | WP_066764639.1 | -
5,10-methylenetetrahydrofolate reductase (NADH) | H+ + 5,10-Methylenetetrahydrofolate + NADH → 5-Methyltetrahydrofolate + NAD+ | cytosol | 1.5.1.20 | WP_066764639.1 | -